Pathway: Flagellar assembly - Streptomyces mobaraensis
KEGG pathway smob02040
Organism: Streptomyces mobaraensis (Prokaryotes > Bacteria > Actinomycetota > Streptomyces)
Derived from the reference map by orthology, which does not show that the pathway is active here.
Only part of this genome's gene assignments is listed here.
Class: Cellular Processes > Cell motility

## Genes
* whiG (J7W19_23615): RNA polymerase sigma factor FliA [K02405]
